# Methane metabolism - Hymenobacter busanensis
KEGG pathway hbn00680
Organism: Hymenobacter busanensis (Prokaryotes > Bacteria > Bacteroidota > Hymenobacter)
Projected from a reference pathway through KEGG orthologs, so not all of it need apply to this organism.
Only part of this genome's gene assignments is listed here.
Class: Metabolism > Energy metabolism

[Serine biosynthesis, glycerate-3P => serine (module M00020, partly present)]
1. 3-Phospho-D-glycerate => 3-Phosphonooxypyruvate. 3-Phospho-D-glycerate + NAD+ <=> 3-Phosphonooxypyruvate + NADH + H+ (R01513, EC 1.1.1.95). Catalysed by D-3-phosphoglycerate dehydrogenase / 2-oxoglutarate reductase: serA (GUY19_19630).
2. 3-Phosphonooxypyruvate => O-Phospho-L-serine. O-Phospho-L-serine + 2-Oxoglutarate <=> 3-Phosphonooxypyruvate + L-Glutamate (R04173, EC 2.6.1.52). Catalysed by phosphoserine aminotransferase: GUY19_04470.
3. O-Phospho-L-serine => L-Serine. Reaction R00582.

[Formaldehyde assimilation, ribulose monophosphate pathway (module M00345, partly present)]
1. D-Ribulose 5-phosphate + Formaldehyde => D-arabino-Hex-3-ulose 6-phosphate. Reaction R05338.
2. D-arabino-Hex-3-ulose 6-phosphate => D-Fructose 6-phosphate. Reaction R05339.
3. D-Fructose 6-phosphate => D-Fructose 1,6-bisphosphate. ATP + D-Fructose 6-phosphate <=> ADP + D-Fructose 1,6-bisphosphate (R00756, EC 2.7.1.11). Catalysed by 6-phosphofructokinase 1: pfkA (GUY19_01595), pfkA (GUY19_06790).
4. D-Fructose 1,6-bisphosphate <=> D-Glyceraldehyde 3-phosphate. D-Fructose 1,6-bisphosphate <=> Glycerone phosphate + D-Glyceraldehyde 3-phosphate (R01068, EC 4.1.2.13). Catalysed by fructose-bisphosphate aldolase, class II: fbaA (GUY19_06785).

[Further reactions]
- Glycine => L-Serine. 5,10-Methylenetetrahydrofolate + Glycine + H2O <=> Tetrahydrofolate + L-Serine (R00945, EC 2.1.2.1). Catalysed by glycine hydroxymethyltransferase: GUY19_13595.
- 2-Phospho-D-glycerate <=> Phosphoenolpyruvate. 2-Phospho-D-glycerate <=> Phosphoenolpyruvate + H2O (R00658, EC 4.2.1.11). Catalysed by enolase 1/2/3: GUY19_17205.
- Oxaloacetate => (S)-Malate. (S)-Malate + NAD+ <=> Oxaloacetate + NADH + H+ (R00342, EC 1.1.1.37). Catalysed by malate dehydrogenase: mdh (GUY19_08710).
- Coenzyme M 7-mercaptoheptanoylthreonine-phosphate heterodisulfide => Coenzyme B + Coenzyme M. Coenzyme M 7-mercaptoheptanoylthreonine-phosphate heterodisulfide + Dihydromethanophenazine <=> Coenzyme B + Coenzyme M + Methanophenazine (R04540, EC 1.8.98.1). Catalysed by heterodisulfide reductase subunit D: GUY19_14455.
- Acetate <=> Acetyl-CoA. ATP + Acetate + CoA <=> AMP + Diphosphate + Acetyl-CoA (R00235, EC 6.2.1.1). Catalysed by acetyl-CoA synthetase: acs (GUY19_04220).
- (2R)-3-Sulfolactate => 3-Sulfopyruvate. (2R)-3-Sulfolactate + NAD+ <=> 3-Sulfopyruvate + NADH + H+ (R07136, EC 1.1.1.37). Catalysed by malate dehydrogenase: mdh.
- L-Serine => 5,10-Methylenetetrahydromethanopterin. L-Serine + 5,6,7,8-Tetrahydromethanopterin <=> 5,10-Methylenetetrahydromethanopterin + Glycine + H2O (R09099, EC 2.1.2.1). Catalysed by glycine hydroxymethyltransferase: GUY19_13595.
